# Nutrient uptake > sulfur assimilation > sulfite detoxification > sulfite oxidase

Organism: Schrenkiella parvula
Source: MapMan bin assignment (PLAZA 5.0)

Genes assigned to this bin (1):
- Sp3g00180

Identifier: 25.2.2.1
Parent bin: Nutrient uptake > sulfur assimilation > sulfite detoxification
